Organism: Brugia timori. Proteins placed by automatic annotation (unreviewed entries).

Other members. Genes: BTMF_LOCUS7148 (A0A0R3QN12)

Pathway: GMP biosynthesis (purine metabolism) in Brugia timori.
